Organism: Thioclava atlantica. Proteins placed by automatic annotation (unreviewed entries).

Member: 3-hydroxyacyl-CoA dehydrogenase (EC 1.1.1.35). Genes: DW2_05315 (A0A085TZ75)
  a (3S)-3-hydroxyacyl-CoA + NAD(+) = a 3-oxoacyl-CoA + NADH + H(+) [RHEA:22432]

Pathway: fatty acid beta-oxidation (lipid metabolism) in Thioclava atlantica.
